Pathway: Ascorbate and aldarate metabolism - Planococcus shenhongbingii
KEGG pathway pshe00053
Organism: Planococcus shenhongbingii (Prokaryotes > Bacteria > Bacilli > Planococcus)
Projected from a reference pathway through KEGG orthologs, so not all of it need apply to this organism.
Only part of this genome's gene assignments is listed here.
Class: Metabolism > Carbohydrate metabolism

[Reactions]
  L-Gulonate <=> L-Gulono-1,4-lactone. L-Gulono-1,4-lactone + H2O <=> L-Gulonate (R02933, EC 3.1.1.17). Catalysed by gluconolactonase: QWY16_10810.
  Ascorbate => L-Ascorbate 6-phosphate. Protein N(pi)-phospho-L-histidine + Ascorbate <=> Protein histidine + L-Ascorbate 6-phosphate (R07671, EC 2.7.1.194). Catalysed by ascorbate PTS system EIIB component: QWY16_04545.
  D-Glucuronolactone <=> D-Glucarate. D-Glucuronolactone + NAD+ + 2 H2O <=> D-Glucarate + NADH + H+ (R02957, EC 1.2.1.3). Catalysed by aldehyde dehydrogenase (NAD+): QWY16_13645.
  2,5-Dioxopentanoate <=> 2-Oxoglutarate. 2,5-Dioxopentanoate + NADP+ + H2O <=> 2-Oxoglutarate + NADPH + H+ (R00264, EC 1.2.1.3). Catalysed by aldehyde dehydrogenase (NAD+): QWY16_13645.
